Beta-ketoadipate pathway in Pseudomonas wadenswilerensis

Class: Aromatic compound metabolism. Proteins placed by automatic annotation (unreviewed entries).

Sub-pathway: 5-oxo-4,5-dihydro-2-furylacetate from catechol
Step 1 of 3: catechol 1,2-dioxygenase (EC 1.13.11.1). Genes: catA (CCOS864_00148, A0A380ST10)
  catechol + O2 = cis,cis-muconate + 2 H(+) [RHEA:23852]
Step 3 of 3: muconolactone Delta-isomerase (EC 5.3.3.4). Genes: catC (CCOS864_00147, A0A380SSP8)
  (S)-muconolactone = (4,5-dihydro-5-oxofuran-2-yl)-acetate [RHEA:12348]

Sub-pathway: acetyl-CoA and succinyl-CoA from 3-oxoadipate
Step 1 of 2: 3-oxoadipate CoA-transferase (EC 2.8.3.6). Genes: catI (CCOS864_01199, A0A380SVK5), CCOS864_01736 (A0A380SWF4), catJ (CCOS864_01200, A0A380SX16), CCOS864_01737 (A0A380SYE0), lpsJ (CCOS864_03152, A0A380T0C8), scoA (CCOS864_03153, A0A380T2A1)
  3-oxoadipate + succinyl-CoA = 3-oxoadipyl-CoA + succinate [RHEA:12048]
